Glycerophospholipid metabolism - Thiomicrolovo subterrani
KEGG pathway tsub00564
Organism: Thiomicrolovo subterrani (Prokaryotes > Bacteria > Campylobacterota > Thiomicrolovo)
Genes are placed on KEGG's reference pathway by orthology. The organism may not use every step.
Only part of this genome's gene assignments is listed here.
Class: Metabolism > Lipid metabolism

## Reactions
  sn-Glycerol 3-phosphate <=> Glycerone phosphate. sn-Glycerol 3-phosphate + NAD+ <=> Glycerone phosphate + NADH + H+ (R00842, EC 1.1.1.94). Catalysed by glycerol-3-phosphate dehydrogenase (NAD(P)+): WCX49_04565.
  sn-Glycerol 3-phosphate <=> Glycerone phosphate. sn-Glycerol 3-phosphate + NADP+ <=> Glycerone phosphate + NADPH + H+ (R00844, EC 1.1.1.94). Catalysed by glycerol-3-phosphate dehydrogenase (NAD(P)+): WCX49_04565.
  CDP-diacylglycerol => Phosphatidylglycerophosphate. CDP-diacylglycerol + sn-Glycerol 3-phosphate <=> CMP + Phosphatidylglycerophosphate (R01801, EC 2.7.8.5). Catalysed by CDP-diacylglycerol---glycerol-3-phosphate 3-phosphatidyltransferase: pgsA (WCX49_04320).
  Phosphatidylglycerol => Cardiolipin. 2 Phosphatidylglycerol <=> Cardiolipin + Glycerol (R07390, EC 2.7.8.-). Catalysed by cardiolipin synthase A/B: WCX49_06945.
